Pathway: Tyrosine metabolism - Limnochorda pilosa
KEGG pathway lpil00350
Organism: Limnochorda pilosa (Prokaryotes > Bacteria > other Bacillota > Limnochorda)
Genes are placed on KEGG's reference pathway by orthology. The organism may not use every step.
Class: Metabolism > Amino acid metabolism

Reactions
  L-Tyrosine <=> 3-(4-Hydroxyphenyl)pyruvate. L-Tyrosine + 2-Oxoglutarate <=> 3-(4-Hydroxyphenyl)pyruvate + L-Glutamate (R00734, EC 2.6.1.1, 2.6.1.9). Catalysed by aspartate aminotransferase: LIP_2991, LIP_0777, LIP_2835; histidinol-phosphate aminotransferase: LIP_1787.
  L-Tyrosine <=> Phenol. L-Tyrosine + H2O <=> Phenol + Pyruvate + Ammonia (R00728, EC 4.1.99.2). Catalysed by tyrosine phenol-lyase: LIP_0995.
  2,4-Dihydroxyhept-2-enedioate => Succinate semialdehyde. Succinate semialdehyde + Pyruvate <=> 2,4-Dihydroxyhept-2-enedioate (R01647, EC 4.1.2.52). Catalysed by 4-hydroxy-2-oxoheptanedioate aldolase: LIP_1979.
  3,4-Dihydroxyphenylethyleneglycol <=> 3,4-Dihydroxymandelaldehyde. 3,4-Dihydroxyphenylethyleneglycol + NAD+ <=> 3,4-Dihydroxymandelaldehyde + NADH + H+ (R04880, EC 1.1.1.1). Catalysed by S-(hydroxymethyl)glutathione dehydrogenase / alcohol dehydrogenase: LIP_2323; alcohol dehydrogenase, propanol-preferring: LIP_3224.
